# Secondary metabolism > terpenoids > carotenoid biosynthesis > apocarotenoids > class-CCD4 carotenoid cleavage dioxygenase

Organism: Setaria viridis
Source: MapMan bin assignment (PLAZA 5.0)

Genes assigned to this bin (1):
- LOC117834674 (9-cis-epoxycarotenoid dioxygenase NCED1, chloroplastic)

Identifier: 9.1.6.3.2
Parent bin: Secondary metabolism > terpenoids > carotenoid biosynthesis > apocarotenoids
